L-histidine biosynthesis in Mycena chlorophos

Class: Amino-acid biosynthesis. Proteins placed by automatic annotation (unreviewed entries).

Sub-pathway: L-histidine from 5-phospho-alpha-D-ribose 1-diphosphate
Step 1 of 9: ATP phosphoribosyltransferase (EC 2.4.2.17). Genes: HMN09_00319400 (A0A8H6TLZ2)
  1-(5-phospho-beta-D-ribosyl)-ATP + diphosphate = 5-phospho-alpha-D-ribose 1-diphosphate + ATP [RHEA:18473]
Step 3 of 9: phosphoribosyl-AMP cyclohydrolase (EC 3.5.4.19); phosphoribosyl-ATP diphosphatase (EC 3.6.1.31); histidinol dehydrogenase (EC 1.1.1.23). Genes: HMN09_01222700 (A0A8H6S414)
  1-(5-phospho-beta-D-ribosyl)-5'-AMP + H2O = 1-(5-phospho-beta-D-ribosyl)-5-[(5-phospho-beta-D-ribosylamino)methylideneamino]imidazole-4-carboxamide [RHEA:20049]
  1-(5-phospho-beta-D-ribosyl)-ATP + H2O = 1-(5-phospho-beta-D-ribosyl)-5'-AMP + diphosphate + H(+) [RHEA:22828]
  L-histidinol + 2 NAD(+) + H2O = L-histidine + 2 NADH + 3 H(+) [RHEA:20641]
Step 4 of 9: 1-(5-phosphoribosyl)-5-[(5-phosphoribosylamino)methylideneamino]imidazole-4-carboxamide isomerase (EC 5.3.1.16). Genes: HMN09_01232200 (A0A8H6S5L1), HMN09_01412100 (A0A8H6VU14)
  1-(5-phospho-beta-D-ribosyl)-5-[(5-phospho-beta-D-ribosylamino)methylideneamino]imidazole-4-carboxamide = 5-[(5-phospho-1-deoxy-D-ribulos-1-ylimino)methylamino]-1-(5-phospho-beta-D-ribosyl)imidazole-4-carboxamide [RHEA:15469]
Step 5 of 9: imidazole glycerol-phosphate synthase (EC 4.3.2.10); glutaminase (EC 3.5.1.2). Genes: HMN09_00628700 (A0A8H6T5Z2)
  5-[(5-phospho-1-deoxy-D-ribulos-1-ylimino)methylamino]-1-(5-phospho-beta-D-ribosyl)imidazole-4-carboxamide + L-glutamine = D-erythro-1-(imidazol-4-yl)glycerol 3-phosphate + 5-amino-1-(5-phospho-beta-D-ribosyl)imidazole-4-carboxamide + L-glutamate + H(+) [RHEA:24793]
  L-glutamine + H2O = L-glutamate + NH4(+) [RHEA:15889]
Step 6 of 9: imidazoleglycerol-phosphate dehydratase (EC 4.2.1.19). Genes: HMN09_00035800 (A0A8H6TP66)
  D-erythro-1-(imidazol-4-yl)glycerol 3-phosphate = 3-(imidazol-4-yl)-2-oxopropyl phosphate + H2O [RHEA:11040]
Step 8 of 9: histidinol-phosphatase (EC 3.1.3.15). Genes: HMN09_01297200 (A0A8H6S0W4), HMN09_01294600 (A0A8H6S1M7)
  L-histidinol phosphate + H2O = L-histidinol + phosphate [RHEA:14465]
